Organism: Phialocephala subalpina. Proteins placed by automatic annotation (unreviewed entries).

Member: phosphatidylethanolamine N-methyltransferase (EC 2.1.1.17). Genes: PAC_13262 (A0A1L7XEA4)
  a 1,2-diacyl-sn-glycero-3-phosphoethanolamine + S-adenosyl-L-methionine = a 1,2-diacyl-sn-glycero-3-phospho-N-methylethanolamine + S-adenosyl-L-homocysteine + H(+) [RHEA:11164]
Member: phosphatidyl-N-methylethanolamine N-methyltransferase (EC 2.1.1.71). Genes: PAC_11020 (A0A1L7X7X8)
  a 1,2-diacyl-sn-glycero-3-phospho-N,N-dimethylethanolamine + S-adenosyl-L-methionine = a 1,2-diacyl-sn-glycero-3-phosphocholine + S-adenosyl-L-homocysteine + H(+) [RHEA:32739]
  a 1,2-diacyl-sn-glycero-3-phospho-N-methylethanolamine + S-adenosyl-L-methionine = a 1,2-diacyl-sn-glycero-3-phospho-N,N-dimethylethanolamine + S-adenosyl-L-homocysteine + H(+) [RHEA:32735]

Pathway: phosphatidylcholine biosynthesis (phospholipid metabolism) in Phialocephala subalpina.
